Lipopolysaccharide biosynthesis in Methanothermus fervidus DSM 2088
Subsystem of KBase model GCF_000166095.1, a genome-scale metabolic model of Methanothermus fervidus DSM 2088. It holds 16 reactions and 1 gene.
The model file names no subsystems; reactions are grouped by the subsystem or pathway that their identifiers have in BiGG, VMH, KEGG or MetaCyc, so a group may be only a fragment of its pathway.

1. CTP:3-deoxy-D-manno-octulosonate cytidylyltransferase (rxn02405_c0), EC 2.7.7.38
   CTP + KDO -> PPi + H+ + CMP-KDO  (cytosol)
   Genes: MFER_RS03930
   KEGG R03351

2. CMP-3-deoxy-D-manno-oct-2-ulosonate:(KDO)-lipid IVA 3-deoxy-D-manno-oct-2-ulosonate transferase (rxn03439_c0), EC 2.4.99.13
   CMP-KDO + KDO-lipid IV(A) -> CMP + H+ + kdo2-lipid iva  (cytosol)
   KEGG R06285

3. Endotoxin Synthesis (lauroyl transferase) (rxn06865_c0), EC 2.3.1.-, 2.3.1.241
   kdo2-lipid iva + Dodecanoyl-ACP -> Lauroyl-KDO2-lipid IV(A) + ACP  (cytosol)
   KEGG R05146

4. Endotoxin Synthesis (myristoyl transferase) (rxn06848_c0), EC 2.3.1.-
   Lauroyl-KDO2-lipid IV(A) + Myristoyl-ACP -> kdo2-lipid a + ACP  (cytosol)
   KEGG R05075

5. CMP-3-deoxy-D-manno-oct-2-ulosonate:lipid IVA 3-deoxy-D-manno-oct-2-ulosonate transferase (rxn03182_c0), EC 2.4.99.12
   CMP-KDO + Lipid IV(A) -> CMP + H+ + KDO-lipid IV(A)  (cytosol)
   KEGG R04658

6. (R)-3-Hydroxytetradecanoly-[acyl-carrier-protein]:UDP-N-acetyl-glucosamine 3-O-(3-hydroxytetradecanoyl)transferase (rxn06729_c0), EC 2.3.1.129
   UDP-N-acetylglucosamine + H+ + HMA -> UDP-3-O-(beta-hydroxymyristoyl)-N-acetylglucosamine + ACP  (cytosol)
   KEGG R04567

7. UDP-3-O-[(3R)-3-hydroxymyristoyl]-N-acetylglucosamine amidohydrolase (rxn03146_c0), EC 3.5.1.108
   H2O + UDP-3-O-(beta-hydroxymyristoyl)-N-acetylglucosamine -> Acetate + UDP-3-O-(beta-hydroxymyristoyl)-D-glucosamine  (cytosol)
   KEGG R04587

8. (3R)-3-hydroxymyristoyl-[acyl-carrier protein]:UDP-3-O-[(3R)-3-hydroxymyristoyl]-alpha-D-glucosamine N-acetyltransferase (rxn06723_c0), EC 2.3.1.191
   UDP-3-O-(beta-hydroxymyristoyl)-D-glucosamine + HMA -> UDP-2,3-bis(3-hydroxytetradecanoyl)glucosamine + ACP  (cytosol)
   KEGG R04550

9. UDP-2,3-bis[(3R)-3-hydroxymyristoyl]-alpha-D-glucosamine 2,3-bis[(3R)-3-hydroxymyristoyl]-beta-D-glucosaminyl 1-phosphate phosphohydrolase (rxn03130_c0), EC 3.6.1.54
   H2O + UDP-2,3-bis(3-hydroxytetradecanoyl)glucosamine -> 2 H+ + UMP + Lipid X  (cytosol)
   KEGG R04549

10. UDP-2,3-bis(3-hydroxytetradecanoyl)glucosamine:2,3-bis-(3-hydroxytetradecanoyl)-alpha-D-glucosaminyl-1-phosphate 2,3-bis(3-hydroxytetradecanoyl)-glucosaminyltransferase (rxn03159_c0), EC 2.4.1.182
   UDP-2,3-bis(3-hydroxytetradecanoyl)glucosamine + Lipid X -> UDP + Lipid A disaccharide  (cytosol)
   KEGG R04606

11. ATP:2,3,2',3'-tetrakis(3-hydroxytetradecanoyl)-D-glucosaminyl-beta-D-1,6-glucosaminyl-alpha-phosphate 4-O'-phosphotransferase (rxn03181_c0), EC 2.7.1.130
   ATP + Lipid A disaccharide -> ADP + H+ + Lipid IV(A)  (cytosol)
   KEGG R04657

12. D-glycero-beta-D-manno-heptose-7-phosphate aldose-ketose-isomerase (rxn03917_c0), EC 5.3.1.28
   Sedoheptulose7-phosphate -> D-Glycero-D-manno-heptose7-phosphate  (cytosol)
   KEGG R09768

13. ATP:D-glycero-beta-D-manno-heptose 7-phosphate 1-phosphotransferase (rxn03918_c0), EC 2.7.1.167
   ATP + D-Glycero-D-manno-heptose7-phosphate -> ADP + H+ + D-Glycero-D-manno-heptose1-7-bisphosphate  (cytosol)
   KEGG R05646

14. D-glycero-beta-D-manno-heptose 1,7-bisphosphate 7-phosphohydrolase (rxn03919_c0), EC 3.1.3.82
   H2O + D-Glycero-D-manno-heptose1-7-bisphosphate -> Phosphate + D-Glycero-D-manno-heptose1-phosphate  (cytosol)
   KEGG R05647

15. ATP:D-glycero-beta-D-manno-heptose 1-phosphate adenylyltransferase (rxn03916_c0), EC 2.7.7.70
   ATP + D-Glycero-D-manno-heptose1-phosphate -> PPi + ADP-D-glycero-D-manno-heptose  (cytosol)
   KEGG R05644

16. ADP-D-glycero-D-manno-heptose 6-epimerase (rxn03511_c0), EC 5.1.3.20
   ADP-D-glycero-D-manno-heptose -> ADP-L-glycero-D-manno-heptose  (cytosol)
   KEGG R05176